Gut microbiome atlas model msp_0452: Phenylalanine metabolism
Organism: unclassified Clostridiales 5 (metagenomic species pangenome msp_0452)
9 reactions.
The model file names no subsystems; reactions are grouped by the subsystem or pathway that their identifiers have in BiGG, VMH, KEGG or MetaCyc, so a group may be only a fragment of its pathway.

- NAD + CoA + Acetaldehyde → NADH + Acetyl-CoA + H+ in the cytosol. acetaldehyde:NAD+ oxidoreductase (CoA-acetylating) (EC 1.2.1.10), no gene assigned.
- 2-Oxoglutarate + L-Phenylalanine ⇌ L-Glutamate + Phenylpyruvate in the cytosol. L-Phenylalanine:2-oxoglutarate aminotransferase (EC 2.6.1.1, 2.6.1.1, 2.6.1.9, 2.6.1.5, 2.6.1.57, 2.6.1.58, 2.6.1.9), no gene assigned.
- CoA + 3-Oxoadipyl-CoA → Acetyl-CoA + Succinyl-CoA in the cytosol. Succinyl-CoA:acetyl-CoA C-acyltransferase (EC 2.3.1.16, 2.3.1.174), no gene assigned.
- NADH + H+ + (E)-Cinnamate → NAD + Phenylpropanoate in the cytosol. Phenylpropanoate:NAD+ delta2-oxidoreductase (EC 1.3.1.31), no gene assigned.
- NADH + O2 + H+ + Phenylpropanoate → NAD + cis-3-(3-carboxyethyl)-3,5-cyclohexadiene-1,2-diol in the cytosol. 3-phenylpropanoate,NADH:oxygen oxidoreductase (2,3-hydroxylating) (EC 1.14.12.19, 1.14.12.-), no gene assigned.
- NAD + CoA + Benzoylformate → NADH + CO2 + Benzoyl-CoA in the cytosol. Phenylglyoxylate:NAD+ oxidoreductase (EC 1.2.1.58), no gene assigned.
- ATP + CoA + PACT → PPi + AMP + Phenylacetyl-CoA in the cytosol. Phenylacetate:CoA ligase (EC 6.2.1.30), no gene assigned.
- H2O + O2 + Phenethylamine → NH3 + H2O2 + alpha-Tolualdehyde in the cytosol. Phenethylamine:oxygen oxidoreductase (deaminating) (EC 1.4.3.21, 1.4.3.4, 1.4.3.6), no gene assigned.
- NADH + O2 + H+ + (E)-Cinnamate → NAD + cis-3-(3-Carboxyethenyl)-3,5-cyclohexadiene-1,2-diol in the cytosol. trans-Cinnamate,NADH:oxygen oxidoreductase (2,3-hydroxylating) (EC 1.14.12.19, 1.14.12.-), no gene assigned.